Organism: Lysobacter capsici AZ78. Proteins placed by automatic annotation (unreviewed entries).

Sub-pathway: glycolate from 2-phosphoglycolate
Step 1 of 1: phosphoglycolate phosphatase (EC 3.1.3.18). Genes: AZ78_4978 (A0A108U4C0)
  2-phosphoglycolate + H2O = glycolate + phosphate [RHEA:14369]

Pathway: glycolate biosynthesis (organic acid metabolism) in Lysobacter capsici AZ78.
